GDP-L-fucose biosynthesis via de novo pathway in Roseospira goensis

Class: Nucleotide-sugar biosynthesis. Proteins placed by automatic annotation (unreviewed entries).

Sub-pathway: GDP-L-fucose from GDP-alpha-D-mannose
Step 2 of 2: GDP-L-fucose synthase (EC 1.1.1.271). Genes: fcl (GGD88_001124, A0A7W6WKF9)
  GDP-beta-L-fucose + NADP(+) = GDP-4-dehydro-alpha-D-rhamnose + NADPH + H(+) [RHEA:18885]
